A KEGG organism pathway
Organism: Micrococcus terreus (Prokaryotes > Bacteria > Actinomycetota > Micrococcus)
Projected from a reference pathway through KEGG orthologs, so not all of it need apply to this organism.

Reaction sequence 1
Step 1: Pyruvate => (S)-2-Acetolactate. (S)-2-Acetolactate + CO2 <=> 2 Pyruvate (R00226, EC 2.2.1.6). Catalysed by acetolactate synthase I/II/III large subunit: R3I42_10295, R3I42_14035, R3I42_02140; acetolactate synthase I/III small subunit: ilvN (R3I42_02145).
Step 2: (S)-2-Acetolactate <=> 3-Hydroxy-3-methyl-2-oxobutanoic acid (R05071, EC 1.1.1.86). Catalysed by ketol-acid reductoisomerase: ilvC (R3I42_02150).
Step 3: 3-Hydroxy-3-methyl-2-oxobutanoic acid <=> (R)-2,3-Dihydroxy-3-methylbutanoate. (R)-2,3-Dihydroxy-3-methylbutanoate + NADP+ <=> 3-Hydroxy-3-methyl-2-oxobutanoic acid + NADPH + H+ (R04440, EC 1.1.1.86). Catalysed by ketol-acid reductoisomerase: ilvC.
* Alternative to steps 2-3: (S)-2-Acetolactate => (R)-2,3-Dihydroxy-3-methylbutanoate. (R)-2,3-Dihydroxy-3-methylbutanoate + NADP+ <=> (S)-2-Acetolactate + NADPH + H+ (R04439, EC 1.1.1.86). Catalysed by ketol-acid reductoisomerase: ilvC.
Step 4: (R)-2,3-Dihydroxy-3-methylbutanoate => 3-Methyl-2-oxobutanoic acid. (R)-2,3-Dihydroxy-3-methylbutanoate <=> 3-Methyl-2-oxobutanoic acid + H2O (R04441, EC 4.2.1.9). Catalysed by dihydroxy-acid dehydratase: ilvD (R3I42_02135).
Step 5: 3-Methyl-2-oxobutanoic acid => L-Valine. L-Valine + 2-Oxoglutarate <=> 3-Methyl-2-oxobutanoic acid + L-Glutamate (R01214, EC 2.6.1.42). Catalysed by branched-chain amino acid aminotransferase: R3I42_02170.
Step 6: New starting compound: 2-Oxobutanoate => (S)-2-Aceto-2-hydroxybutanoate. Pyruvate + 2-Oxobutanoate <=> (S)-2-Aceto-2-hydroxybutanoate + CO2 (R08648, EC 2.2.1.6). Catalysed by acetolactate synthase I/II/III large subunit: R3I42_10295, R3I42_14035, R3I42_02140; acetolactate synthase I/III small subunit: ilvN.
Step 7: (S)-2-Aceto-2-hydroxybutanoate <=> (R)-3-Hydroxy-3-methyl-2-oxopentanoate (R05069, EC 1.1.1.86). Catalysed by ketol-acid reductoisomerase: ilvC.
Step 8: (R)-3-Hydroxy-3-methyl-2-oxopentanoate <=> (R)-2,3-Dihydroxy-3-methylpentanoate. (R)-2,3-Dihydroxy-3-methylpentanoate + NADP+ <=> (R)-3-Hydroxy-3-methyl-2-oxopentanoate + NADPH + H+ (R05068, EC 1.1.1.86). Catalysed by ketol-acid reductoisomerase: ilvC.
Step 9: (R)-2,3-Dihydroxy-3-methylpentanoate => (S)-3-Methyl-2-oxopentanoic acid. (R)-2,3-Dihydroxy-3-methylpentanoate <=> (S)-3-Methyl-2-oxopentanoic acid + H2O (R05070, EC 4.2.1.9). Catalysed by dihydroxy-acid dehydratase: ilvD.
Step 10: (S)-3-Methyl-2-oxopentanoic acid => L-Isoleucine. L-Isoleucine + 2-Oxoglutarate <=> (S)-3-Methyl-2-oxopentanoic acid + L-Glutamate (R02199, EC 2.6.1.42). Catalysed by branched-chain amino acid aminotransferase: R3I42_02170.

Reaction sequence 2
Step 1: 3-Methyl-2-oxobutanoic acid + Acetyl-CoA => alpha-Isopropylmalate. alpha-Isopropylmalate + CoA <=> Acetyl-CoA + 3-Methyl-2-oxobutanoic acid + H2O (R01213, EC 2.3.3.13). Catalysed by 2-isopropylmalate synthase: leuA (R3I42_04375).
Step 2: alpha-Isopropylmalate <=> (2R,3S)-3-Isopropylmalate. alpha-Isopropylmalate <=> 2-Isopropylmaleate + H2O (R03968, EC 4.2.1.33). Catalysed by 3-isopropylmalate/(R)-2-methylmalate dehydratase large subunit: leuC (R3I42_02235); 3-isopropylmalate/(R)-2-methylmalate dehydratase small subunit: leuD (R3I42_02240). Then: (2R,3S)-3-Isopropylmalate <=> 2-Isopropylmaleate + H2O (R04001, EC 4.2.1.33). Catalysed by 3-isopropylmalate/(R)-2-methylmalate dehydratase large subunit: leuC; 3-isopropylmalate/(R)-2-methylmalate dehydratase small subunit: leuD.
Step 3: (2R,3S)-3-Isopropylmalate => 4-Methyl-2-oxopentanoate. (2R,3S)-3-Isopropylmalate + NAD+ <=> (2S)-2-Isopropyl-3-oxosuccinate + NADH + H+ (R04426, EC 1.1.1.85). Catalysed by 3-isopropylmalate dehydrogenase: R3I42_02165. Then: 4-Methyl-2-oxopentanoate + CO2 <=> (2S)-2-Isopropyl-3-oxosuccinate (R01652). Non-enzymatic.

Reaction sequence 3 (genes listed for only part of it)
Step 1: Pyruvate => (R)-2-Methylmalate. Reaction R07399. No gene is listed for this step.
Step 2: (R)-2-Methylmalate => 2-Methylmaleate. (R)-2-Methylmalate <=> 2-Methylmaleate + H2O (R03896, EC 4.2.1.35). Catalysed by 3-isopropylmalate/(R)-2-methylmalate dehydratase large subunit: leuC; 3-isopropylmalate/(R)-2-methylmalate dehydratase small subunit: leuD.
Step 3: 2-Methylmaleate => D-erythro-3-Methylmalate. 2-Methylmaleate + H2O <=> D-erythro-3-Methylmalate (R03898, EC 4.2.1.35). Catalysed by 3-isopropylmalate/(R)-2-methylmalate dehydratase large subunit: leuC; 3-isopropylmalate/(R)-2-methylmalate dehydratase small subunit: leuD.
Step 4: D-erythro-3-Methylmalate => 2-Oxobutanoate. 2-Oxobutanoate + CO2 + NADH + H+ <=> D-erythro-3-Methylmalate + NAD+ (R00994, EC 1.1.1.85). Catalysed by 3-isopropylmalate dehydrogenase: R3I42_02165.

Further reactions
* L-Threonine => 2-Oxobutanoate. L-Threonine <=> 2-Oxobutanoate + Ammonia (R00996, EC 4.3.1.19). Catalysed by threonine dehydratase: ilvA (R3I42_00260).
* 3-Methyl-2-oxobutanoic acid <=> L-Valine. L-Valine + Pyruvate <=> 3-Methyl-2-oxobutanoic acid + L-Alanine (R01215, EC 2.6.1.66). Catalysed by alanine-synthesizing transaminase: R3I42_06680.
* L-Leucine <=> 4-Methyl-2-oxopentanoate. L-Leucine + 2-Oxoglutarate <=> 4-Methyl-2-oxopentanoate + L-Glutamate (R01090, EC 2.6.1.42). Catalysed by branched-chain amino acid aminotransferase: R3I42_02170.

The pathway described above: Valine, leucine and isoleucine biosynthesis - Micrococcus terreus
KEGG pathway mteu00290
Class: Metabolism > Amino acid metabolism

Modules complete in this genome
* Valine/isoleucine biosynthesis, pyruvate => valine / 2-oxobutanoate => isoleucine (M00019)
* Isoleucine biosynthesis, threonine => 2-oxobutanoate => isoleucine (M00570)
* Leucine biosynthesis, 2-oxoisovalerate => 2-oxoisocaproate (M00432)
